Pathway: Nitrotoluene degradation - Candidatus Sulfurimonas marisnigri
KEGG pathway smas00633
Organism: Candidatus Sulfurimonas marisnigri (Prokaryotes > Bacteria > Campylobacterota > Sulfurimonas)
Genes are placed on KEGG's reference pathway by orthology. The organism may not use every step.
Class: Metabolism > Xenobiotics biodegradation and metabolism

Reactions:
Trinitrotoluene => 4-Hydroxylamino-2,6-dinitrotoluene. Trinitrotoluene + 2 NADPH + 2 H+ <=> 4-Hydroxylamino-2,6-dinitrotoluene + 2 NADP+ + H2O (R08014, EC 1.-.-.-). Catalysed by N-ethylmaleimide reductase: HUE87_04390.
2,4-Diamino-6-nitrotoluene <=> 2,4-Diamino-6-hydroxylaminotoluene (R08034, EC 1.12.99.6, 1.2.7.1). Catalysed by pyruvate ferredoxin oxidoreductase alpha subunit: HUE87_03685, HUE87_03775, HUE87_11520; pyruvate ferredoxin oxidoreductase beta subunit: HUE87_03690, HUE87_03780, HUE87_11515; pyruvate ferredoxin oxidoreductase delta subunit: HUE87_03700, HUE87_03765, HUE87_11525; pyruvate ferredoxin oxidoreductase gamma subunit: HUE87_03695, HUE87_03785, HUE87_11530; hydrogenase small subunit: HUE87_08775.
Trinitrotoluene => 4-Hydroxylamino-2,6-dinitrotoluene. Trinitrotoluene + 2 NADH + 2 H+ <=> 4-Hydroxylamino-2,6-dinitrotoluene + 2 NAD+ + H2O (R08017, EC 1.-.-.-). Catalysed by N-ethylmaleimide reductase: HUE87_04390.
Trinitrotoluene => 2-Hydroxylamino-4,6-dinitrotoluene. Trinitrotoluene + 2 NADH + 2 H+ <=> 2-Hydroxylamino-4,6-dinitrotoluene + 2 NAD+ + H2O (R08042, EC 1.-.-.-). Catalysed by N-ethylmaleimide reductase: HUE87_04390.

Compounds on the reference map, across all species:
4-Cresol; (S)-Methylmalonate semialdehyde; 2,4-Dinitrotoluene; 2,4-Diaminotoluene; Trinitrotoluene; 4-Hydroxylamino-2,6-dinitrotoluene; 2-Hydroxylamino-4,6-dinitrotoluene; 4-Amino-2,6-dinitrotoluene; 2-Amino-4,6-dinitrotoluene; 2,4-Diamino-6-nitrotoluene; 2,6-Diamino-4-nitrotoluene; 2-Amino-4-nitrotoluene; 2,4-Diamino-6-hydroxylaminotoluene; 2,4,6-Triaminotoluene; 2,4,6-Trihydroxytoluene; 2,4-Dihydroxylamino-6-nitrotoluene; 4-Amino-2-hydroxylamino-6-nitrotoluene; 4,4',6,6'-Tetranitro-2,2'-azoxytoluene; 2,4',6,6'-Tetranitro-2',4-azoxytoluene; 2,2',6,6'-Tetranitro-4,4'-azoxytoluene; 2-Amino-5-hydroxyl-4-hydroxylamino-6-nitrotoluene; 4-Acetamido-2-amino-6-nitrotoluene; 4-Methyl-5-nitrocatechol; 2-Hydroxy-5-methylquinone; 2,4,5-Trihydroxytoluene; cis,cis-2,4-Dihydroxy-5-methyl-6-oxo-2,4-hexadienoate; 4-Amino-2-nitrotoluene

Related pathways:
Valine, leucine and isoleucine degradation
